Organism: Oleidesulfovibrio alaskensis G20, genome GCF_000012665.1 (Thermodesulfobacteriota); 33 of 33 orthologous groups of one pathway present.

- RplA, Ribosomal protein L1 (COG0081): DDE_RS13730 (WP_011368761.1, 235 aa)
- RplB, Ribosomal protein L2 (COG0090): DDE_RS10385 (WP_011368142.1, 276 aa)
- RplC, Ribosomal protein L3 (COG0087): DDE_RS10400 (WP_011368145.1, 209 aa)
- RplD, Ribosomal protein L4 (COG0088): DDE_RS10395 (WP_011368144.1, 206 aa)
- RplE, Ribosomal protein L5 (COG0094): DDE_RS10340 (WP_011368133.1, 179 aa)
- RplF, Ribosomal protein L6P/L9E (COG0097): DDE_RS10330 (WP_011368130.1, 179 aa)
- RplI, Ribosomal protein L9 (COG0359): DDE_RS06360 (WP_027181447.1, 170 aa)
- RplJ, Ribosomal protein L10 (COG0244): DDE_RS13735 (WP_011368762.1, 173 aa)
- RplK, Ribosomal protein L11 (COG0080): DDE_RS13725 (WP_011368760.1, 140 aa)
- RplL, Ribosomal protein L7/L12 (COG0222): DDE_RS13740 (WP_011368763.1, 127 aa)
- RplM, Ribosomal protein L13 (COG0102): DDE_RS12010 (WP_011368442.1, 144 aa)
- RplN, Ribosomal protein L14 (COG0093): DDE_RS10350 (WP_011368135.1, 122 aa)
- RplO, Ribosomal protein L15 (COG0200): DDE_RS10310 (WP_011368126.1, 149 aa)
- RplP, Ribosomal protein L16/L10AE (COG0197): DDE_RS10365 (WP_011368138.1, 137 aa)
- RplQ, Ribosomal protein L17 (COG0203): DDE_RS10270 (WP_011368118.1, 162 aa)
- RplR, Ribosomal protein L18 (COG0256): DDE_RS10325 (WP_011368129.1, 120 aa)
- RplS, Ribosomal protein L19 (COG0335): DDE_RS04965 (WP_011367126.1, 115 aa)
- RplT, Ribosomal protein L20 (COG0292): DDE_RS12145 (WP_011368468.1, 117 aa)
- RplU, Ribosomal protein L21 (COG0261): DDE_RS12400 (WP_011368517.1, 102 aa)
- RplV, Ribosomal protein L22 (COG0091): DDE_RS10375 (WP_011368140.1, 110 aa)
- RplW, Ribosomal protein L23 (COG0089): DDE_RS10390 (WP_011368143.1, 96 aa)
- RplX, Ribosomal protein L24 (COG0198): DDE_RS10345 (WP_011368134.1, 107 aa)
- RplY, Ribosomal protein L25 (general stress protein Ctc) (COG1825): DDE_RS09800 (WP_011368027.1, 193 aa)
- RpmA, Ribosomal protein L27 (COG0211): DDE_RS12395 (WP_011368516.1, 89 aa)
- RpmB, Ribosomal protein L28 (COG0227): DDE_RS11170 (WP_011368290.1, 69 aa)
- RpmC, Ribosomal protein L29 (COG0255): DDE_RS10360 (WP_011368137.1, 62 aa)
- RpmD, Ribosomal protein L30/L7E (COG1841): DDE_RS10315 (WP_011368127.1, 56 aa)
- RpmE, Ribosomal protein L31 (COG0254): DDE_RS13645 (WP_011368751.1, 69 aa)
- RpmF, Ribosomal protein L32 (COG0333): DDE_RS11180 (WP_011368292.1, 60 aa)
- RpmG, Ribosomal protein L33 (COG0267): DDE_RS13705 (WP_011368757.1, 49 aa)
- RpmH, Ribosomal protein L34 (COG0230): DDE_RS18110 (WP_081428123.1, 44 aa)
- RpmI, Ribosomal protein L35 (COG0291): DDE_RS12150 (WP_011368469.1, 65 aa)
- RpmJ, Ribosomal protein L36 (COG0257): DDE_RS10295 (WP_011368123.1, 37 aa)

Pathway or system: Ribosome 50S subunit.
